A KEGG organism pathway
Organism: Hydractinia symbiolongicarpus (Eukaryotes > Animals > other Eumetazoa > Cnidarians)
The steps and any description are KEGG's general ones. This genome's genes are matched to them by orthology.

[Reaction sequence 1]
1. [Protein]-L-serine => (Xyl)1 (Ser)1. UDP-D-xylose + [Protein]-L-serine <=> UDP + G00154 (R05925, EC 2.4.2.26). Catalysed by protein xylosyltransferase: 130649145.
2. (Xyl)1 (Ser)1 => (Gal)1 (Xyl)1 (Ser)1. UDP-D-galactose + G00154 <=> UDP + G00155 (R05926, EC 2.4.1.133). Catalysed by xylosylprotein 4-beta-galactosyltransferase: 130645061.
3. (Gal)1 (Xyl)1 (Ser)1 => (Gal)2 (Xyl)1 (Ser)1. UDP-D-galactose + G00155 <=> UDP + G00156 (R05927, EC 2.4.1.134). Catalysed by galactosylxylosylprotein 3-beta-galactosyltransferase: 130636358.
4. (Gal)2 (Xyl)1 (Ser)1 => (Gal)2 (GlcA)1 (Xyl)1 (Ser)1. UDP-D-glucuronate + G00156 <=> UDP + G00157 (R05928, EC 2.4.1.135). Catalysed by galactosylgalactosylxylosylprotein 3-beta-glucuronosyltransferase 3: 130642024, 130642027, 130647165.

[Reaction sequence 2]
1. (Gal)2 (GlcA)1 (Xyl)1 (Ser)1 => (Gal)2 (GalNAc)1 (GlcA)1 (Xyl)1 (Ser)1. UDP-N-acetyl-D-galactosamine + G00157 <=> UDP + G00158 (R05929, EC 2.4.1.174). Catalysed by chondroitin sulfate N-acetylgalactosaminyltransferase 1/2: 130623941, 130641080.
2. (Gal)2 (GalNAc)1 (GlcA)1 (Xyl)1 (Ser)1 => (Gal)2 (GalNAc)1 (GlcA)2 (Xyl)1 (Ser)1. UDP-D-glucuronate + G00158 <=> UDP + G00159 (R05931, EC 2.4.1.226). Catalysed by chondroitin polymerizing factor: 130621871; chondroitin sulfate synthase: 130645332.
3. (Gal)2 (GalNAc)1 (GlcA)2 (Xyl)1 (Ser)1 => (Gal)2 (GalNAc)2 (GlcA)2 (Xyl)1 (Ser)1. UDP-N-acetyl-D-galactosamine + G00159 <=> UDP + G00160 (R05932, EC 2.4.1.175). Catalysed by chondroitin polymerizing factor: 130621871; chondroitin sulfate synthase: 130645332.

[Other genes on the map]
* 130614777: carbohydrate sulfotransferase 11-like [K01017; EC 2.8.2.5]
* 130621977: carbohydrate sulfotransferase 11-like isoform X1 [K01017; EC 2.8.2.5]
* 130640991: carbohydrate sulfotransferase 11-like [K01017; EC 2.8.2.5]
* 130654160: carbohydrate sulfotransferase 11-like [K01017; EC 2.8.2.5]
* 130655430: carbohydrate sulfotransferase 3-like [K01020; EC 2.8.2.17]
* 130644260: carbohydrate sulfotransferase 13-like [K07779; EC 2.8.2.5]
* 130644656: carbohydrate sulfotransferase 11-like [K07779; EC 2.8.2.5]
* 130646259: carbohydrate sulfotransferase 13-like [K07779; EC 2.8.2.5]

The pathway described above: Glycosaminoglycan biosynthesis - chondroitin sulfate / dermatan sulfate - Hydractinia symbiolongicarpus
KEGG pathway hsy00532
Class: Metabolism > Glycan biosynthesis and metabolism

[Modules complete in this genome]
* Glycosaminoglycan biosynthesis, linkage tetrasaccharide (M00057)
* Glycosaminoglycan biosynthesis, chondroitin sulfate backbone (M00058)
